Phospholipid biosynthesis in Peribacillus butanolivorans PHB-7a

Genome GCF_003410415.1 (Bacilli); 7 of 8 orthologous groups present.

- PlsC, 1-acyl-sn-glycerol-3-phosphate acyltransferase (COG0204; EC 2.3.1.51): DTO10_RS02400 (WP_098176904.1, 193 aa)
- CdsA, CDP-diglyceride synthetase (COG0575; EC 2.7.7.41): DTO10_RS20765 (WP_098175509.1, 265 aa)
- Cls, Phosphatidylserine/phosphatidylglycerophosphate/cardiolipin synthase (COG1502; EC 2.7.8.8): DTO10_RS00190 (WP_116820558.1, 501 aa), DTO10_RS00880 (WP_098176403.1, 485 aa), DTO10_RS06350 (WP_116820917.1, 476 aa), DTO10_RS10930 (WP_244923543.1, 401 aa), DTO10_RS11040 (WP_098177119.1, 477 aa), DTO10_RS18730 (WP_116821703.1, 503 aa), DTO10_RS23345 (WP_116821960.1, 303 aa)
- Psd, Phosphatidylserine decarboxylase (COG0688; EC 4.1.1.65): DTO10_RS03690 (WP_116820735.1, 261 aa)
- PgsA, Phosphatidylglycerophosphate synthase (COG0558; EC 2.7.8.5): DTO10_RS20965 (WP_053345391.1, 194 aa)
- PgpA, Phosphatidylglycerophosphatase A (COG1267; EC 3.1.3.27): DTO10_RS09465 (WP_098176253.1, 165 aa), DTO10_RS18890 (WP_056528264.1, 185 aa)
- PgpB, Membrane-associated phospholipid phosphatase (COG0671; EC 3.1.3.27): DTO10_RS05960 (WP_056521615.1, 217 aa), DTO10_RS18320 (WP_098174915.1, 207 aa)
Not found in this genome: PlsB (COG2937)
